A KEGG organism pathway
Organism: Rhodococcus gordoniae (Prokaryotes > Bacteria > Actinomycetota > Rhodococcus)
Genes are placed on KEGG's reference pathway by orthology. The organism may not use every step.

[Reaction sequence 1]
1. L-Glutamate => N-Acetyl-L-glutamate. Acetyl-CoA + L-Glutamate <=> CoA + N-Acetyl-L-glutamate (R00259, EC 2.3.1.1). Catalysed by amino-acid N-acetyltransferase: NMQ04_08835; glutamate N-acetyltransferase / amino-acid N-acetyltransferase: argJ (NMQ04_11745); N-acetylglutamate synthase: NMQ04_16780.
2. N-Acetyl-L-glutamate => N-Acetyl-L-glutamate 5-phosphate. ATP + N-Acetyl-L-glutamate <=> ADP + N-Acetyl-L-glutamate 5-phosphate (R02649, EC 2.7.2.8). Catalysed by acetylglutamate kinase: argB (NMQ04_11740).
3. N-Acetyl-L-glutamate 5-phosphate => N-Acetyl-L-glutamate 5-semialdehyde. N-Acetyl-L-glutamate 5-semialdehyde + Orthophosphate + NADP+ <=> N-Acetyl-L-glutamate 5-phosphate + NADPH + H+ (R03443, EC 1.2.1.38). Catalysed by N-acetyl-gamma-glutamyl-phosphate reductase: argC (NMQ04_11750).
4. N-Acetyl-L-glutamate 5-semialdehyde => N-Acetylornithine. N-Acetylornithine + 2-Oxoglutarate <=> N-Acetyl-L-glutamate 5-semialdehyde + L-Glutamate (R02283, EC 2.6.1.11). Catalysed by acetylornithine/N-succinyldiaminopimelate aminotransferase: NMQ04_11735.
5. N-Acetylornithine <=> L-Ornithine. N-Acetylornithine + L-Glutamate <=> L-Ornithine + N-Acetyl-L-glutamate (R02282, EC 2.3.1.35). Catalysed by glutamate N-acetyltransferase / amino-acid N-acetyltransferase: argJ.

[Reaction sequence 2]
1. Carbamoyl phosphate + L-Ornithine => L-Citrulline. Carbamoyl phosphate + L-Ornithine <=> Orthophosphate + L-Citrulline (R01398, EC 2.1.3.3). Catalysed by ornithine carbamoyltransferase: argF (NMQ04_11730).
2. L-Citrulline + L-Aspartate => N-(L-Arginino)succinate. ATP + L-Citrulline + L-Aspartate <=> AMP + Diphosphate + N-(L-Arginino)succinate (R01954, EC 6.3.4.5). Catalysed by argininosuccinate synthase: NMQ04_11720.
3. N-(L-Arginino)succinate => L-Arginine + Fumarate. N-(L-Arginino)succinate <=> Fumarate + L-Arginine (R01086, EC 4.3.2.1). Catalysed by argininosuccinate lyase: argH (NMQ04_11715).

[Reaction sequence 3 (genes listed for only part of it)]
1. Ammonia => L-Glutamine. ATP + L-Glutamate + Ammonia <=> ADP + Orthophosphate + L-Glutamine (R00253, EC 6.3.1.2). Catalysed by glutamine synthetase: glnA (NMQ04_12945), glnA (NMQ04_12970), NMQ04_21415, NMQ04_22435.
2. L-Glutamine => Carbamoyl phosphate. 2 ATP + L-Glutamine + HCO3- + H2O <=> 2 ADP + Orthophosphate + L-Glutamate + Carbamoyl phosphate (R00575, EC 6.3.5.5). Catalysed by carbamoyl-phosphate synthase large subunit: carB (NMQ04_09680); carbamoyl-phosphate synthase small subunit: carA (NMQ04_09675).
3. Carbamoyl phosphate => L-Citrulline. Reaction R01398 (argF), as in step 1 of reaction sequence 2.
4. L-Citrulline => N-(L-Arginino)succinate. Reaction R01954 (NMQ04_11720), as in step 2 of reaction sequence 2.
5. N-(L-Arginino)succinate => L-Arginine. Reaction R01086 (argH), as in step 3 of reaction sequence 2.
6. L-Arginine => CO2 + Ammonia. Reaction R13308. No gene is listed for this step.

[Further reactions]
- L-Glutamate <=> Ammonia. L-Glutamate + NAD+ + H2O <=> 2-Oxoglutarate + Ammonia + NADH + H+ (R00243, EC 1.4.1.2, 1.4.1.3). Catalysed by glutamate dehydrogenase (NAD(P)+): NMQ04_06620; glutamate dehydrogenase: NMQ04_07905.
- L-Glutamate <=> Ammonia. L-Glutamate + NADP+ + H2O <=> 2-Oxoglutarate + Ammonia + NADPH + H+ (R00248, EC 1.4.1.3, 1.4.1.4). Catalysed by glutamate dehydrogenase (NAD(P)+): NMQ04_06620; glutamate dehydrogenase (NADP+): gdhA (NMQ04_07840).
- L-Arginine <=> L-Citrulline. L-Arginine + H2O <=> L-Citrulline + Ammonia (R00552, EC 3.5.3.6). Catalysed by arginine deiminase: NMQ04_04770.
- L-Glutamine => Ammonia. L-Glutamine + H2O <=> L-Glutamate + Ammonia (R00256, EC 3.5.1.2, 6.3.5.5). Catalysed by glutaminase: NMQ04_20455; carbamoyl-phosphate synthase large subunit: carB; carbamoyl-phosphate synthase small subunit: carA; phosphoribosylformylglycinamidine synthase subunit PurQ / glutaminase: purQ (NMQ04_03310).
- Urea <=> Urea-1-carboxylate. ATP + Urea + HCO3- <=> ADP + Orthophosphate + Urea-1-carboxylate (R00774, EC 6.3.4.6). Catalysed by urea/guanidine carboxylase: NMQ04_06485.
- Urea-1-carboxylate => CO2. Urea-1-carboxylate + H2O <=> 2 CO2 + 2 Ammonia (R00005, EC 3.5.1.54). Catalysed by allophanate hydrolase: atzF (NMQ04_16555).
- Urea => Ammonia + HCO3-. Urea + 2 H2O <=> HCO3- + 2 Ammonia (R13420, EC 3.5.1.5). Catalysed by urease subunit alpha: NMQ04_10565; urease subunit beta: ureB (NMQ04_10570); urease subunit gamma: NMQ04_10575.
- 2-Oxoglutarate => L-Glutamate. L-Alanine + 2-Oxoglutarate <=> Pyruvate + L-Glutamate (R00258, EC 2.6.1.2). Catalysed by alanine-synthesizing transaminase: NMQ04_17580, NMQ04_21855.
- 2-Oxoglutarate => L-Glutamate. L-Aspartate + 2-Oxoglutarate <=> Oxaloacetate + L-Glutamate (R00355, EC 2.6.1.1). Catalysed by aspartate aminotransferase: NMQ04_22230.

[Compounds on the reference map, across all species]
CO2; Ammonia; L-Glutamate; 2-Oxoglutarate; L-Aspartate; L-Arginine; L-Glutamine; L-Ornithine; Urea; Fumarate; Carbamoyl phosphate; HCO3-; L-Citrulline; N-Acetylornithine; N-Acetyl-L-glutamate; Urea-1-carboxylate; N-Acetyl-L-glutamate 5-semialdehyde; N-(L-Arginino)succinate; N-Acetyl-L-glutamate 5-phosphate; N-Acetyl-L-citrulline; LysW-L-glutamate; LysW-L-glutamyl 5-phosphate; LysW-L-glutamate 5-semialdehyde; LysW-L-ornithine

The pathway described above: Arginine biosynthesis - Rhodococcus gordoniae
KEGG pathway rgor00220
Class: Metabolism > Amino acid metabolism

[Modules complete in this genome]
- Ornithine biosynthesis, glutamate => ornithine (M00028)
- Arginine biosynthesis, ornithine => arginine (M00844)

[Related pathways]
- Citrate cycle (TCA cycle); Pyrimidine metabolism; Alanine, aspartate and glutamate metabolism; Arginine and proline metabolism; D-Amino acid metabolism; Nitrogen metabolism
